Gut microbiome atlas model msp_1866: genome-scale metabolic model of unclassified Clostridium (metagenomic species pangenome msp_1866)
An automatically built model of a metagenomic species pangenome from the Human Gut Microbiome Atlas. It has no gene rules.

The model has 1444 reactions, 1418 metabolites and 0 genes. Metabolites by compartment: cytosol 1273, boundary 144, extracellularC 1.
The model file names no subsystems; reactions are grouped by the subsystem or pathway that their identifiers have in BiGG, VMH, KEGG or MetaCyc, so a group may be only a fragment of its pathway.

Subsystems (reactions, genes):
- Reactions with no subsystem: 460, 0
- Transport: 155, 0
- Exchange and demand reactions: 136, 0
- Purine metabolism: 67, 0
- Pyrimidine metabolism: 46, 0
- Fatty acid biosynthesis: 37, 0
- Porphyrin and chlorophyll metabolism: 32, 0
- Cysteine and methionine metabolism: 25, 0
- Arginine and proline metabolism: 23, 0
- Glycolysis / Gluconeogenesis: 19, 0
- Starch and sucrose metabolism: 17, 0
- Galactose metabolism: 16, 0
- Nicotinate and nicotinamide metabolism: 15, 0
- Alanine, aspartate and glutamate metabolism: 15, 0
- Glycine, serine and threonine metabolism: 14, 0
- Glycerolipid metabolism: 14, 0
- One carbon pool by folate: 14, 0
- Terpenoid backbone biosynthesis: 14, 0
- Phenylalanine, tyrosine and tryptophan biosynthesis: 13, 0
- Pantothenate and CoA biosynthesis: 12, 0
- Aminoacyl-tRNA biosynthesis: 12, 0
- Amino sugar and nucleotide sugar metabolism: 11, 0
- Pyruvate metabolism: 11, 0
- Lysine biosynthesis: 11, 0
- Glycerophospholipid metabolism: 10, 0
- Butanoate metabolism: 10, 0
- Tryptophan metabolism: 9, 0
- Pentose phosphate pathway: 9, 0
- Fatty Acid Degradation: 9, 0
- Valine, leucine and isoleucine biosynthesis: 9, 0
- Nitrogen metabolism: 8, 0
- Pentose and glucuronate interconversions: 8, 0
- Thiamine metabolism: 8, 0
- Folate biosynthesis: 8, 0
- Ubiquinone and other terpenoid-quinone biosynthesis: 7, 0
- Phenylalanine metabolism: 6, 0
- Streptomycin biosynthesis: 6, 0
- Sphingolipid metabolism: 6, 0
- Selenocompound metabolism: 6, 0
- Chloroalkane and chloroalkene degradation: 6, 0
- Biosynthesis of unsaturated fatty acids: 6, 0
- Drug metabolism - other enzymes: 6, 0
- Vitamin B6 metabolism: 5, 0
- Glutathione metabolism: 5, 0
- Cyanoamino acid metabolism: 5, 0
- Histidine metabolism: 5, 0
- Peptidoglycan biosynthesis: 5, 0
- Riboflavin metabolism: 4, 0
- Glyoxylate and dicarboxylate metabolism: 4, 0
- Propanoate metabolism: 4, 0
- Citrate cycle (TCA cycle): 4, 0
- D-Glutamine and D-glutamate metabolism: 3, 0
- Lysine degradation: 3, 0
- Fructose and mannose metabolism: 3, 0
- Tyrosine metabolism: 3, 0
- Inositol phosphate metabolism: 3, 0
- Benzoate degradation: 3, 0
- Ether lipid metabolism: 3, 0
- alpha-Linolenic acid metabolism: 3, 0
- D-Alanine metabolism: 2, 0
- Synthesis and degradation of ketone bodies: 2, 0
- Methane metabolism: 2, 0
- beta-Alanine metabolism: 2, 0
- Carbon fixation in photosynthetic organisms: 2, 0
- Aminobenzoate degradation: 2, 0
- Ascorbate and aldarate metabolism: 2, 0
- Biotin metabolism: 2, 0
- Valine, leucine and isoleucine degradation: 2, 0
- Butirosin and neomycin biosynthesis: 2, 0
- Naphthalene degradation: 2, 0
- (aminomethyl)phosphonate degradation: 1, 0
- Sulfur metabolism: 1, 0
- S-methyl-5-thio-alpha-D-ribose 1-phosphate degradation II: 1, 0
- glycerol degradation V: 1, 0
- Fatty acid elongation: 1, 0
- sedoheptulose bisphosphate bypass: 1, 0
- L-lysine biosynthesis I: 1, 0
- C5-Branched dibasic acid metabolism: 1, 0
- superpathway of seleno-compound metabolism: 1, 0
- Steroid hormone biosynthesis: 1, 0
- lactose degradation II: 1, 0
- Phenylpropanoid biosynthesis: 1, 0
- acetyl-CoA fermentation to butanoate II: 1, 0
- Limonene and pinene degradation: 1, 0
- Isoflavonoid biosynthesis: 1, 0
- Biosynthesis of ansamycins: 1, 0
- Caprolactam degradation: 1, 0
- long-chain fatty acid activation: 1, 0
- Glycosphingolipid biosynthesis - ganglio series: 1, 0
- Penicillin and cephalosporin biosynthesis: 1, 0
- hypusine biosynthesis: 1, 0
- UREA CYCLE: 1, 0
- vancomycin resistance I: 1, 0
- Styrene degradation: 1, 0
- superpathway of fatty acid biosynthesis II (plant): 1, 0
- superpathway of branched chain amino acid biosynthesis: 1, 0
- superpathway of phospholipid biosynthesis I (bacteria): 1, 0
- Phosphonate and phosphinate metabolism: 1, 0
- ketogluconate metabolism: 1, 0
- ATP biosynthesis: 1, 0
- L-leucine degradation I: 1, 0

Biomass reaction Biomass_Bacteria: 54.613 H2O + 59.98 ATP + 0.001787 NAD + 4.5e-05 NADH + 0.000335 NADPH + 0.000112 NADP + 0.000168 CoA + 0.01128 NH3 + 0.000223 FAD + 0.000223 Pyridoxal phosphate + 0.000223 S-Adenosyl-L-methionine + 0.000279 Acetyl-CoA + 0.2557 L-Glutamate + 0.000223 Heme + 0.003008 Mn2+ + 0.5953 Glycine + 0.003008 Zn2+ + 0.4991 L-Alanine + 0.2091 GTP + 0.3334 L-Lysine + 0.2342 L-Aspartate + 0.000223 GSH + 0.00376 Sulfate + 0.2874 L-Arginine + 0.1298 CTP + 0.2557 L-Glutamine + 0.2097 L-Serine + 0.000223 TPP + 0.003008 Cu2+ + 0.1493 L-Methionine + 0.1401 UTP + 0.004512 Ca2+ + 0.05523 L-Tryptophan + 0.18 L-Phenylalanine + 0.134 L-Tyrosine + 3.1e-05 Malonyl-CoA + 9.8e-05 Succinyl-CoA + 0.08899 L-Cysteine + 0.000223 Tetrahydrofolate + 0.004512 Cl- + 0.4378 L-Leucine + 0.02481 dATP + 0.03327 Putrescine + 0.0921 L-Histidine + 0.000223 5-10-Methylenetetrahydrofolate + 0.2148 L-Proline + 0.2342 L-Asparagine + 0.003008 Co2+ + 0.4119 L-Valine + 0.2465 L-Threonine + 0.000223 10-Formyltetrahydrofolate + 0.000223 Chorismate + 0.000223 Riboflavin + 0.02561 dGTP + 0.007519 Mg + 0.006744 Spermidine + 0.2823 L-Isoleucine + 0.000223 5-Methyltetrahydrofolate + 0.02561 dCTP + 0.02481 TTP + 0.000223 Siroheme + 5.5e-05 Bactoprenyl diphosphate + 0.006767 Fe2+ + 0.006767 fe3 + 0.001345 two linked disacharide tripeptide murein units (uncrosslinked, middle of chain) + 0.000605 two disacharide linked murein units, tripeptide crosslinked tetrapeptide (A2pm->D-ala) (middle of chain) + 0.005381 two linked disacharide tetrapeptide murein units (uncrosslinked, middle of chain) + 0.005448 two disacharide linked murein units, tetrapeptide corsslinked tetrapeptide (A2pm->D-ala) (middle of chain) + 0.000673 three disacharide linked murein units (tetrapeptide crosslinked tetrapeptide (A2pm->D-ala) & tetrapeptide corsslinked tetrapeptide (A2pm->D-ala)) (middle of chain) => 59.81 ADP + 58.8062 Phosphate + 0.7498 PPi + 59.81 H+ + Biomass